L-histidine biosynthesis in Desulfolutivibrio sulfodismutans

Class: Amino-acid biosynthesis. Proteins placed by automatic annotation (unreviewed entries).

Sub-pathway: L-histidine from 5-phospho-alpha-D-ribose 1-diphosphate
Step 1 of 9: ATP phosphoribosyltransferase (EC 2.4.2.17). Genes: hisG (G3N56_18930, A0A7K3NSP3)
  1-(5-phospho-beta-D-ribosyl)-ATP + diphosphate = 5-phospho-alpha-D-ribose 1-diphosphate + ATP [RHEA:18473]
Step 3 of 9: phosphoribosyl-AMP cyclohydrolase (EC 3.5.4.19); phosphoribosyl-ATP diphosphatase (EC 3.6.1.31). Genes: hisI (G3N56_18935, A0A7K3NRK0)
  1-(5-phospho-beta-D-ribosyl)-5'-AMP + H2O = 1-(5-phospho-beta-D-ribosyl)-5-[(5-phospho-beta-D-ribosylamino)methylideneamino]imidazole-4-carboxamide [RHEA:20049]
  1-(5-phospho-beta-D-ribosyl)-ATP + H2O = 1-(5-phospho-beta-D-ribosyl)-5'-AMP + diphosphate + H(+) [RHEA:22828]
Step 4 of 9: 1-(5-phosphoribosyl)-5-[(5-phosphoribosylamino)methylideneamino]imidazole-4-carboxamide isomerase (EC 5.3.1.16). Genes: hisA (G3N56_09650, A0A7K3NML2)
  1-(5-phospho-beta-D-ribosyl)-5-[(5-phospho-beta-D-ribosylamino)methylideneamino]imidazole-4-carboxamide = 5-[(5-phospho-1-deoxy-D-ribulos-1-ylimino)methylamino]-1-(5-phospho-beta-D-ribosyl)imidazole-4-carboxamide [RHEA:15469]
Step 5 of 9: imidazole glycerol-phosphate synthase (EC 4.3.2.10). Genes: hisF (G3N56_13045, A0A7K3NNG2)
  5-[(5-phospho-1-deoxy-D-ribulos-1-ylimino)methylamino]-1-(5-phospho-beta-D-ribosyl)imidazole-4-carboxamide + L-glutamine = D-erythro-1-(imidazol-4-yl)glycerol 3-phosphate + 5-amino-1-(5-phospho-beta-D-ribosyl)imidazole-4-carboxamide + L-glutamate + H(+) [RHEA:24793]
Step 5 of 9: imidazole glycerol-phosphate synthase (EC 4.3.2.10); glutaminase (EC 3.5.1.2). Genes: hisH (G3N56_13040, A0A7K3NN91)
  5-[(5-phospho-1-deoxy-D-ribulos-1-ylimino)methylamino]-1-(5-phospho-beta-D-ribosyl)imidazole-4-carboxamide + L-glutamine = D-erythro-1-(imidazol-4-yl)glycerol 3-phosphate + 5-amino-1-(5-phospho-beta-D-ribosyl)imidazole-4-carboxamide + L-glutamate + H(+) [RHEA:24793]
  L-glutamine + H2O = L-glutamate + NH4(+) [RHEA:15889]
Step 6 of 9: imidazoleglycerol-phosphate dehydratase (EC 4.2.1.19). Genes: hisB (G3N56_09640, A0A7K3NMF2)
  D-erythro-1-(imidazol-4-yl)glycerol 3-phosphate = 3-(imidazol-4-yl)-2-oxopropyl phosphate + H2O [RHEA:11040]
Step 7 of 9: histidinol-phosphate transaminase (EC 2.6.1.9). Genes: hisC (G3N56_01985, A0A7K3NI97), hisC (G3N56_07030, A0A7K3NJV9)
  L-histidinol phosphate + 2-oxoglutarate = 3-(imidazol-4-yl)-2-oxopropyl phosphate + L-glutamate [RHEA:23744]
Step 9 of 9: histidinol dehydrogenase (EC 1.1.1.23). Genes: hisD (G3N56_02520, A0A7K3NHD7)
  L-histidinol + 2 NAD(+) + H2O = L-histidine + 2 NADH + 3 H(+) [RHEA:20641]
